Organism: Arabidopsis thaliana
Source: MapMan bin assignment (MapMan store resource 532)

Genes assigned to this bin (1):
- MMT (methionine S-methyltransferase)

MapMan bin: Amino acid metabolism > aspartate group amino acid biosynthesis > aspartate-derived amino acids > methionine > S-methylmethionine cycle > methionine S-methyltransferase
Identifier: 4.2.2.6.3.2
Parent bin: Amino acid metabolism > aspartate group amino acid biosynthesis > aspartate-derived amino acids > methionine > S-methylmethionine cycle
